One subsystem of EMBL GEMs Streptomyces collinus Tu 365, a genome-scale metabolic model of Streptomyces collinus Tu 365: 4 reactions and 2 genes.
The model file names no subsystems; reactions are grouped by the subsystem or pathway that their identifiers have in BiGG, VMH, KEGG or MetaCyc, so a group may be only a fragment of its pathway.

- Farnesyl diphosphate + 7 Isopentenyl diphosphate → 7 Diphosphate + (E,E,E,E,E,E,E,Z,Z) Decaprenyl diphosphate in the cytosol. DCPDPS, no gene assigned.
- Isopentenyl diphosphate + (E,E,E,E,E,E,E,Z,Z) Decaprenyl diphosphate → Diphosphate + Undecaprenyl diphosphate in the cytosol. UDPDPS2, encoded by WP_020939872.1.
- Farnesyl diphosphate + 7 Isopentenyl diphosphate → 7 Diphosphate + All trans Decaprenyl diphosphate in the cytosol. Decaprenyl synthase (EC 2.5.1.91), no gene assigned.
- Isopentenyl diphosphate + All trans Decaprenyl diphosphate → Diphosphate + Undecaprenyl diphosphate in the cytosol. Undecaprenyl-diphosphate synthase, encoded by WP_020939872.1 or WP_043474623.1.

Genes: WP_020939872.1, WP_043474623.1

Subsystem: Polyprenyl Metabolism